Pathway: Vitamin digestion and absorption - Pyrenophora teres
KEGG pathway pte04977
Organism: Pyrenophora teres (Eukaryotes > Fungi > Ascomycetes > Dothideomycetes)
The steps and any description are KEGG's general ones. This genome's genes are matched to them by orthology.
Class: Organismal Systems > Digestive system

Genes
- PTT_16022: hypothetical protein [K05665; EC 7.6.2.3]
- PTT_09263: LMBR1 domain-containing protein 1 [K14617]
